A KEGG organism pathway
Organism: Pseudoalteromonas agarivorans (Prokaryotes > Bacteria > other Gammaproteobacteria > Pseudoalteromonas)
The steps and any description are KEGG's general ones. This genome's genes are matched to them by orthology.

[Reactions]
- L-Selenocysteine => L-Alanine + Hydrogen selenide. L-Selenocysteine + Reduced acceptor <=> Hydrogen selenide + L-Alanine + Acceptor (R03599, EC 4.4.1.16). Catalysed by cysteine desulfurase / selenocysteine lyase: sufS (PAGA_a1845).
- Selenate => Adenylyl selenate. ATP + Selenate <=> Diphosphate + Adenylyl selenate (R04929, EC 2.7.7.4). Catalysed by sulfate adenylyltransferase subunit 1: cysN (PAGA_a0287); sulfate adenylyltransferase subunit 2: cysD (PAGA_a0288).
- L-Selenocysteine => L-Selenocystathionine. O-Phosphorylhomoserine + L-Selenocysteine <=> L-Selenocystathionine + Orthophosphate (R04944, EC 2.5.1.48). Catalysed by cystathionine gamma-synthase: metB (PAGA_a0367).
- L-Selenocystathionine => Selenohomocysteine. L-Selenocystathionine + H2O <=> Selenohomocysteine + Ammonia + Pyruvate (R04941, EC 4.4.1.13). Catalysed by cysteine-S-conjugate beta-lyase: metC (PAGA_a2443).
- Selenohomocysteine => L-Selenomethionine. Selenohomocysteine + 5-Methyltetrahydropteroyltri-L-glutamate <=> L-Selenomethionine + Tetrahydropteroyltri-L-glutamate (R09365, EC 2.1.1.13, 2.1.1.14). Catalysed by 5-methyltetrahydrofolate--homocysteine methyltransferase: metH (PAGA_a2831), PAGA_a2833; 5-methyltetrahydropteroyltriglutamate--homocysteine methyltransferase: metE (PAGA_a2041).
- L-Selenomethionine => Methaneselenol. L-Selenomethionine + H2O <=> Methaneselenol + Ammonia + 2-Oxobutanoate (R04770, EC 4.4.1.11). Catalysed by methionine-gamma-lyase: PAGA_a1265.
- L-Selenomethionine => Selenomethionyl-tRNA(Met). ATP + L-Selenomethionine + tRNA(Met) <=> AMP + Diphosphate + Selenomethionyl-tRNA(Met) (R04773, EC 6.1.1.10). Catalysed by methionyl-tRNA synthetase: metG (PAGA_a2247).
- L-Selenocysteine => L-Selenocystathionine. O-Succinyl-L-homoserine + L-Selenocysteine <=> L-Selenocystathionine + Succinate (R04946, EC 2.5.1.48). Catalysed by cystathionine gamma-synthase: metB.
- Selenite => Hydrogen selenide. Hydrogen selenide + 3 NADP+ + 3 H2O <=> Selenite + 3 NADPH + 5 H+ (R03596, EC 1.8.1.9). Catalysed by thioredoxin reductase (NADPH): trxB (PAGA_a1759), PAGA_b0045.
- Methylselenic acid => Methaneselenol. 2 NADPH + 2 H+ + Methylselenic acid <=> 2 NADP+ + 2 H2O + Methaneselenol (R09372, EC 1.8.1.9). Catalysed by thioredoxin reductase (NADPH): trxB, PAGA_b0045.

This pathway is Selenocompound metabolism - Pseudoalteromonas agarivorans.
KEGG pathway paga00450
Class: Metabolism > Metabolism of other amino acids
